Vesicle trafficking > endocytic trafficking > ESCRT-mediated sorting > ESCRT-II complex > component VPS22
Saccharum spontaneum, MapMan bin assignment (PLAZA 5.0)

Identifier: 22.4.1.2.1
Parent bin: Vesicle trafficking > endocytic trafficking > ESCRT-mediated sorting > ESCRT-II complex

Genes assigned to this bin (4):
- Sspon.01G0004740-3D
- Sspon.01G0004740-2C
- Sspon.01G0004740-1A
- Sspon.01G0004740-1T
